Organism: Eubacterium minutum ATCC 700079, genome GCA_003433295.1 (Clostridia); 7 of 16 orthologous groups of one pathway present.

- RpoA, DNA-directed RNA polymerase, alpha subunit/40 kD subunit (COG0202): AXF21_04370 (ASS41195.1, 314 aa)
- RpoB, DNA-directed RNA polymerase, beta subunit/140 kD subunit (COG0085): AXF21_07605 (ASS41723.1, 1223 aa)
- RpoD, DNA-directed RNA polymerase, sigma subunit (sigma70/sigma32) (COG0568): AXF21_01770 (ASS40771.1, 403 aa)
- RpoE, DNA-directed RNA polymerase specialized sigma subunit, sigma24 family (COG1595): AXF21_02680 (ASS41851.1, 179 aa), AXF21_05035 (ASS41306.1, 147 aa), AXF21_07370 (ASS41689.1, 164 aa)
- RpoN, DNA-directed RNA polymerase specialized sigma subunit, sigma54 homolog (COG1508): AXF21_01945 (ASS40803.1, 468 aa)
- RpoZ, DNA-directed RNA polymerase, subunit K/omega (COG1758): AXF21_07825 (ASS41760.1, 68 aa)
- FliA, DNA-directed RNA polymerase specialized sigma subunit (COG1191): AXF21_05550 (ASS41389.1, 245 aa)
Not found in this genome: RpoC (COG0086), RpoE (COG3343), RpoEps (COG5503), RpoF (COG1460), RPB5 (COG2012), RPB7 (COG1095), RPB9 (COG1594), RPB11 (COG1761), RPC10 (COG1996)

Pathway or system: RNA polymerase.
